RNA polymerase in Algoriphagus sanaruensis M8-2

Genome GCF_001593605.1 (Bacteroidota); 6 of 16 orthologous groups present.

- RpoA, DNA-directed RNA polymerase, alpha subunit/40 kD subunit (COG0202): AO498_RS05655 (WP_067544616.1, 329 aa)
- RpoB, DNA-directed RNA polymerase, beta subunit/140 kD subunit (COG0085): AO498_RS05490 (WP_067544566.1, 1291 aa)
- RpoC, DNA-directed RNA polymerase, beta' subunit/160 kD subunit (COG0086): AO498_RS05495 (WP_067544567.1, 1437 aa)
- RpoD, DNA-directed RNA polymerase, sigma subunit (sigma70/sigma32) (COG0568): AO498_RS11900 (WP_026951708.1, 287 aa)
- RpoE, DNA-directed RNA polymerase specialized sigma subunit, sigma24 family (COG1595): AO498_RS01120 (WP_067542557.1, 163 aa), AO498_RS01895 (WP_067542987.1, 200 aa), AO498_RS03160 (WP_067543681.1, 170 aa), AO498_RS04400 (WP_067544170.1, 165 aa), AO498_RS05005 (WP_067544409.1, 198 aa), AO498_RS08835 (WP_148660210.1, 182 aa), AO498_RS09840 (WP_157883972.1, 170 aa), AO498_RS12425 (WP_067548125.1, 181 aa), AO498_RS12645 (WP_236778598.1, 179 aa), AO498_RS15380 (WP_067549647.1, 189 aa), AO498_RS16420 (WP_067549993.1, 177 aa), AO498_RS16860 (WP_067550125.1, 203 aa)
- RpoN, DNA-directed RNA polymerase specialized sigma subunit, sigma54 homolog (COG1508): AO498_RS15990 (WP_067549842.1, 486 aa)
Not found in this genome: RpoE (COG3343), RpoEps (COG5503), RpoF (COG1460), RpoZ (COG1758), FliA (COG1191), RPB5 (COG2012), RPB7 (COG1095), RPB9 (COG1594), RPB11 (COG1761), RPC10 (COG1996)
